Organism: Paracoccus halophilus. Proteins placed by automatic annotation (unreviewed entries).

Sub-pathway: pyridoxine 5'-phosphate from D-erythrose 4-phosphate
Step 4 of 5: 4-hydroxythreonine-4-phosphate dehydrogenase (EC 1.1.1.262). Genes: pdxA (IT41_06955, A0A099F4J2)
  4-(phosphooxy)-L-threonine + NAD(+) = 3-amino-2-oxopropyl phosphate + CO2 + NADH [RHEA:32275]
Step 5 of 5: pyridoxine 5'-phosphate synthase (EC 2.6.99.2). Genes: pdxJ (IT41_15105, A0A099EYU4)
  3-amino-2-oxopropyl phosphate + 1-deoxy-D-xylulose 5-phosphate = pyridoxine 5'-phosphate + phosphate + 2 H2O + H(+) [RHEA:15265]

Pathway: pyridoxine 5'-phosphate biosynthesis (cofactor biosynthesis) in Paracoccus halophilus.
